Pathway: Propanoate metabolism - Campylobacter sputorum
KEGG pathway cspf00640
Organism: Campylobacter sputorum (Prokaryotes > Bacteria > Campylobacterota > Campylobacter)
Derived from the reference map by orthology, which does not show that the pathway is active here.
Class: Metabolism > Carbohydrate metabolism

Reactions:
- (Z)-But-2-ene-1,2,3-tricarboxylate <=> (2S,3R)-3-Hydroxybutane-1,2,3-tricarboxylate. (2S,3R)-3-Hydroxybutane-1,2,3-tricarboxylate <=> (Z)-But-2-ene-1,2,3-tricarboxylate + H2O (R04425, EC 4.2.1.99). Catalysed by aconitate hydratase 2 / 2-methylisocitrate dehydratase: acnB (CSF_0161).
- Propanoyl phosphate <=> Propanoyl-CoA. Propanoyl-CoA + Orthophosphate <=> Propanoyl phosphate + CoA (R00921, EC 2.3.1.8). Catalysed by phosphate acetyltransferase: pta (CSF_1205).
- Propanoate <=> Propanoyl phosphate. ATP + Propanoate <=> ADP + Propanoyl phosphate (R01353, EC 2.7.2.1). Catalysed by acetate kinase: ackA (CSF_1206).
- Acetyl-CoA => Malonyl-CoA. ATP + Acetyl-CoA + HCO3- <=> ADP + Orthophosphate + Malonyl-CoA (R00742, EC 6.4.1.2). Catalysed by acetyl-CoA carboxylase, biotin carboxylase subunit: accC (CSF_1301); acetyl-CoA carboxylase carboxyl transferase subunit alpha: accA (CSF_1351); acetyl-CoA carboxylase carboxyl transferase subunit beta: accD (CSF_0017); acetyl-CoA carboxylase biotin carboxyl carrier protein: accB (CSF_1302).
- Succinate <=> Succinyl-CoA. ATP + Succinate + CoA <=> ADP + Orthophosphate + Succinyl-CoA (R00405, EC 6.2.1.5). Catalysed by succinyl-CoA synthetase alpha subunit: sucD (CSF_1119); succinyl-CoA synthetase beta subunit: sucC (CSF_1120).
- Methylglyoxal => Hydroxyacetone. Methylglyoxal + NADPH + H+ <=> Hydroxyacetone + NADP+ (R02528, EC 1.1.1.-). Catalysed by NADP-dependent alcohol dehydrogenase: CSF_0766.

Compounds on the reference map, across all species:
Acetyl-CoA; Oxaloacetate; Succinate; Thiamin diphosphate; Malonyl-CoA; Succinyl-CoA; beta-Alanine; Propanoyl-CoA; 2-Oxobutanoate; Glycerone phosphate; Propanoate; (S)-Lactate; 3-Oxopropanoate; (S)-Lactaldehyde; Propanal; Acrylic acid; Methylglyoxal; Propane-1,2-diol; (S)-Methylmalonyl-CoA; Propynoate; Lactoyl-CoA; Propenoyl-CoA; 3-Hydroxypropanoate; (R)-Methylmalonyl-CoA; Methylmalonate; 2-Methylcitrate; beta-Alanyl-CoA; Propanoyl phosphate; (Z)-But-2-ene-1,2,3-tricarboxylate; (2S,3R)-3-Hydroxybutane-1,2,3-tricarboxylate; Hydroxyacetone; 3-Hydroxypropionyl-CoA; Propane-1-ol; Propionyladenylate; 2-Hydroxybutanoic acid; 3-Oxopropionyl-CoA; (S)-Methylmalonate semialdehyde; Enzyme N6-(lipoyl)lysine; Enzyme N6-(dihydrolipoyl)lysine; 2-(alpha-Hydroxypropyl)thiamine diphosphate; Enzyme N6-(S-propyldihydrolipoyl)lysine; 2-Methyl-trans-aconitate

Related pathways:
- Glycolysis / Gluconeogenesis; Citrate cycle (TCA cycle); Glycine, serine and threonine metabolism; Cysteine and methionine metabolism; Valine, leucine and isoleucine degradation; beta-Alanine metabolism; Pyruvate metabolism; C5-Branched dibasic acid metabolism; Pantothenate and CoA biosynthesis
